Oxalate degradation in Actinacidiphila glaucinigra

Class: Metabolic intermediate degradation. Proteins placed by automatic annotation (unreviewed entries).

Sub-pathway: CO(2) and formate from oxalate
Step 1 of 2: formyl-CoA transferase (EC 2.8.3.16). Genes: frc (SAMN05216252_11623, A0A239KLF5)
  formyl-CoA + oxalate = oxalyl-CoA + formate [RHEA:16545]
